DNA damage response > mismatch repair (MMR) > MLH1-PMS1 heterodimer > component PMS1
Sorghum bicolor, MapMan bin assignment (PLAZA 5.0)

Identifier: 14.7.2.2
Parent bin: DNA damage response > mismatch repair (MMR) > MLH1-PMS1 heterodimer

Genes assigned to this bin (1):
- LOC8055441 (DNA mismatch repair protein PMS1)
